Multi-process regulation > Programmed Cell Death (PCD) system
Glycine max, MapMan bin assignment (PLAZA 5.0)

Identifier: 27.2
Parent bin: Multi-process regulation
Child terms with annotated genes: Multi-process regulation > Programmed Cell Death (PCD) system > PCD regulatory protein (LSD/LOL) (8); Multi-process regulation > Programmed Cell Death (PCD) system > PCD regulatory factor (ILP) (7); Multi-process regulation > Programmed Cell Death (PCD) system > PCD regulatory protein (CAD1) (4); Multi-process regulation > Programmed Cell Death (PCD) system > PCD regulatory protein (NSL1) (2); Multi-process regulation > Programmed Cell Death (PCD) system > LSD-interacting PCD regulatory protein (GILP) (2); Multi-process regulation > Programmed Cell Death (PCD) system > PCD suppressor (BI-1) (4); Multi-process regulation > Programmed Cell Death (PCD) system > vacuole-mediated cell death (23); Multi-process regulation > Programmed Cell Death (PCD) system > PCD suppressor (BON) (7); Multi-process regulation > Programmed Cell Death (PCD) system > BON-interacting PCD co-suppressor (BAP) (16); Multi-process regulation > Programmed Cell Death (PCD) system > PCD suppressor protein kinase (ADI3) (4); Multi-process regulation > Programmed Cell Death (PCD) system > PCD regulatory factor (PDCD5) (2); Multi-process regulation > Programmed Cell Death (PCD) system > CPR5-CKI signalling pathway (3)

Multi-process regulation > Programmed Cell Death (PCD) system > PCD regulatory protein (LSD/LOL) (8):
- LOC100799843 (protein LOL1)
- LOC100306356 (uncharacterized LOC100306356)
- LOC100780865 (protein LOL2)
- LOC100776644 (protein LSD1)
- LOC100788563 (protein LOL1)
- LOC100527656 (uncharacterized LOC100527656)
- LOC100792570 (protein LSD1)
- LOC100776394 (protein LSD1-like)

Multi-process regulation > Programmed Cell Death (PCD) system > PCD regulatory factor (ILP) (7):
LOC100780158, LOC100785647, LOC100796091, LOC100799942, LOC100803736, LOC100804992, LOC100818299

Multi-process regulation > Programmed Cell Death (PCD) system > PCD regulatory protein (CAD1) (4):
- LOC100789061 (MACPF domain-containing protein CAD1)
- LOC100791420 (MACPF domain-containing protein CAD1)
- LOC100799533 (MACPF domain-containing protein CAD1)
- LOC100807936 (MACPF domain-containing protein CAD1)

Multi-process regulation > Programmed Cell Death (PCD) system > PCD regulatory protein (NSL1) (2):
LOC100816676, LOC100786006

Multi-process regulation > Programmed Cell Death (PCD) system > LSD-interacting PCD regulatory protein (GILP) (2):
LOC100499971, LOC100305591

Multi-process regulation > Programmed Cell Death (PCD) system > PCD suppressor (BI-1) (4):
LOC100775205, LOC100791632, LOC100795508, LOC100804444

Multi-process regulation > Programmed Cell Death (PCD) system > vacuole-mediated cell death (23):
LOC100788554, LOC100796640, LOC121174759, LOC100807010, LOC100791675, LOC100796278, LOC100810431, VPE, LOC100788737, LOC100783197, LOC100779288, PM40, LOC100802658, LOC100782120, LOC100784318, LOC100795043, LOC100808327, LOC100796113, LOC100527809, LOC100809366, LOC100781510, VPE2, LOC100788466

Multi-process regulation > Programmed Cell Death (PCD) system > PCD suppressor (BON) (7):
Glyma.13G150400, LOC100782229, LOC100788074, LOC100798141, LOC100799074, LOC100807801, LOC100818746

Multi-process regulation > Programmed Cell Death (PCD) system > BON-interacting PCD co-suppressor (BAP) (16):
- Glyma.07G076300
- LOC100500298 (BON association protein 2-like protein)
- LOC100527030 (C2 domain-containing protein)
- LOC100527075 (C2 domain-containing protein)
- LOC100802552 (uncharacterized LOC100802552)
- LOC100806275 (uncharacterized LOC100806275)
- LOC100806805 (BON1-associated protein 2)
- LOC100807334 (uncharacterized LOC100807334)
- LOC100809743 (BON1-associated protein 2)
- LOC100810274 (uncharacterized LOC100810274)
- LOC100810797 (BON1-associated protein 2)
- LOC100816414 (BON1-associated protein 2)
- LOC100816941 (BON1-associated protein 1)
- LOC102665635 (BON1-associated protein 1)
- LOC102669115 (BON1-associated protein 2)
- LOC102669378 (uncharacterized LOC102669378)

Multi-process regulation > Programmed Cell Death (PCD) system > PCD suppressor protein kinase (ADI3) (4):
- LOC100818352 (serine/threonine-protein kinase D6PK)
- LOC100803708 (serine/threonine-protein kinase D6PK)
- LOC100792314 (serine/threonine-protein kinase D6PK)
- LOC100800019 (serine/threonine-protein kinase D6PK)

Multi-process regulation > Programmed Cell Death (PCD) system > PCD regulatory factor (PDCD5) (2):
- LOC100305716 (uncharacterized LOC100305716)
- LOC100786356 (DNA-binding protein DDB_G0278111)

Multi-process regulation > Programmed Cell Death (PCD) system > CPR5-CKI signalling pathway (3):
LOC100785771, LOC100791857, LOC100804534
